Polyprenyl Metabolism in Thermoactinospora rubra YIM 77501
Subsystem of EMBL GEMs Thermoactinospora rubra YIM 77501, a genome-scale metabolic model of Thermoactinospora rubra YIM 77501. It holds 5 reactions and 2 genes.
The model file names no subsystems; reactions are grouped by the subsystem or pathway that their identifiers have in BiGG, VMH, KEGG or MetaCyc, so a group may be only a fragment of its pathway.

1. DCPDPS
   Farnesyl diphosphate + 7 Isopentenyl diphosphate => 7 Diphosphate + (E,E,E,E,E,E,E,Z,Z) Decaprenyl diphosphate  (cytosol)

2. UDPDPS2
   Isopentenyl diphosphate + (E,E,E,E,E,E,E,Z,Z) Decaprenyl diphosphate => Diphosphate + Undecaprenyl diphosphate  (cytosol)
   Genes: WP_084962598.1

3. Decaprenyl synthase (DPPS), EC 2.5.1.91
   Farnesyl diphosphate + 7 Isopentenyl diphosphate => 7 Diphosphate + All trans Decaprenyl diphosphate  (cytosol)

4. Undecaprenyl-diphosphate synthase (UDPDPS)
   Isopentenyl diphosphate + All trans Decaprenyl diphosphate => Diphosphate + Undecaprenyl diphosphate  (cytosol)
   Genes: WP_084962598.1

5. 2C-methyl-D-erythritol 2,4 cyclodiphosphate dehydratase (MECDPDH)
   2-C-methyl-D-erythritol 2,4-cyclodiphosphate + H+ => 1-hydroxy-2-methyl-2-(E)-butenyl 4-diphosphate + H2O  (cytosol)
   Genes: WP_084959037.1